# Carbapenem biosynthesis - Syntrophomonas wolfei
KEGG pathway swo00332
Organism: Syntrophomonas wolfei (Prokaryotes > Bacteria > Clostridia > Syntrophomonas)
Genes are placed on KEGG's reference pathway by orthology. The organism may not use every step.
Class: Metabolism > Biosynthesis of other secondary metabolites

[Reactions]
* L-Glutamate => L-Glutamyl 5-phosphate. ATP + L-Glutamate <=> ADP + L-Glutamyl 5-phosphate (R00239, EC 2.7.2.11). Catalysed by glutamate 5-kinase: Swol_1608.
* L-Glutamyl 5-phosphate => L-Glutamate 5-semialdehyde. L-Glutamate 5-semialdehyde + Orthophosphate + NADP+ <=> L-Glutamyl 5-phosphate + NADPH + H+ (R03313, EC 1.2.1.41). Catalysed by glutamate-5-semialdehyde dehydrogenase: Swol_1607.
